Organism: Phyllostachys edulis
Source: MapMan bin assignment (PLAZA 5.0)

Genes assigned to this bin (1):
- PH02Gene44753

MapMan bin: Multi-process regulation > ppGpp (hyperphosphorylated guanylate) signalling > ppGpp synthetase (CRSH)
Identifier: 27.13.1
Parent bin: Multi-process regulation > ppGpp (hyperphosphorylated guanylate) signalling
